16bestgem Pylaiella littoralis: chorismate biosynthesis from 3-dehydroquinate
Organism: Pylaiella littoralis
5 reactions and 7 genes.

- 3-dehydroquinate <=> H2O + 3-dehydroshikimate in the cytosol. 3-Dehydroquinate hydro-lyase, encoded by (P_littoralis_Contig86_38_1) or (P_littoralis_Contig191_64_1) or (P_littoralis_Contig1070_1_1).
- H+ + 3-dehydroshikimate + NADPH => shikimate + NADP+ in the cytosol. Shikimate:NADP+ 5-oxidoreductase, encoded by P_littoralis_Contig86_38_1.
- shikimate + ATP => H+ + shikimate 3-phosphate + ADP in the cytosol. ATP:shikimate 3-phosphotransferase, encoded by (P_littoralis_Contig86_38_1) or (P_littoralis_Contig240_44_1).
- shikimate 3-phosphate + phosphoenolpyruvate <=> phosphate + 5-enolpyruvoyl-shikimate 3-phosphate in the cytosol. Phosphoenolpyruvate:3-phosphoshikimate, encoded by (P_littoralis_Contig86_38_1) or (P_littoralis_Contig623_32_1).
- 5-enolpyruvoyl-shikimate 3-phosphate => chorismate + phosphate in the cytosol. 5-O-(1-Carboxyvinyl)-3-phosphoshikimate phosphate-lyase, encoded by (P_littoralis_Contig598_20_1) or (P_littoralis_Contig180_56_2).